Organism: Puniceicoccus vermicola. Proteins placed by automatic annotation (unreviewed entries).

Member: cytochrome-c oxidase (EC 7.1.1.9). Genes: ctaD (H5P30_03440, A0A7X1E2U3)
  4 Fe(II)-[cytochrome c] + O2 + 8 H(+)(in) = 4 Fe(III)-[cytochrome c] + 2 H2O + 4 H(+)(out) [RHEA:11436]

Pathway: oxidative phosphorylation (energy metabolism) in Puniceicoccus vermicola.
